# Taurine and hypotaurine metabolism - Microcoleus vaginatus
KEGG pathway mvag00430
Organism: Microcoleus vaginatus (Prokaryotes > Bacteria > Cyanobacteriota > Microcoleus)
Derived from the reference map by orthology, which does not show that the pathway is active here.
Class: Metabolism > Metabolism of other amino acids

## Reactions
  Acetyl phosphate <=> Acetate. ATP + Acetate <=> ADP + Acetyl phosphate (R00315, EC 2.7.2.1). Catalysed by acetate kinase: D0A34_02280.
  L-Cysteate => Taurine. L-Cysteate <=> Taurine + CO2 (R01682, EC 4.1.1.15). Catalysed by glutamate decarboxylase: panP (D0A34_00005).
  Taurine => 5-L-Glutamyl-taurine. (5-L-Glutamyl)-peptide + Taurine <=> Peptide + 5-L-Glutamyl-taurine (R01687, EC 2.3.2.2). Catalysed by gamma-glutamyltranspeptidase / glutathione hydrolase: ggt (D0A34_23370).
  L-Alanine <=> Pyruvate. L-Alanine + NAD+ + H2O <=> Pyruvate + Ammonia + NADH + H+ (R00396, EC 1.4.1.1). Catalysed by alanine dehydrogenase: ald (D0A34_20375).
  3-Sulfino-L-alanine => Hypotaurine. 3-Sulfino-L-alanine <=> Hypotaurine + CO2 (R02466, EC 4.1.1.15). Catalysed by glutamate decarboxylase: panP.
